Glycine, serine, alanine, and threonine metabolism in Lachnospiraceae nov ERR1203970
Subsystem of AGORA2 Lachnospiraceae nov ERR1203970, a genome-scale metabolic model of Lachnospiraceae nov ERR1203970, version 2.01. It holds 13 reactions and 14 genes.
Reactions are grouped by the subsystem they have in other AGORA2 strains.

- L-aspartate + ATP -> 4-Phospho-L-aspartate + ADP in the cytoplasm. aspartate kinase, irreversible, encoded by ERR1203970.contigs.RAST.CDS.3398.
- L-Aspartate 4-semialdehyde + NADP+ + phosphate <-> 4-Phospho-L-aspartate + H+ + NADPH in the cytoplasm. aspartate-semialdehyde dehydrogenase (EC 1.2.1.11), encoded by ERR1203970.contigs.RAST.CDS.3097.
- Choline sulfate + H2O -> Choline + H+ + sulfate in the cytoplasm. Choline sulfate sulfohydrolase (EC 3.1.6.6), encoded by ERR1203970.contigs.RAST.CDS.916.
- L-homoserine + NAD+ <-> L-Aspartate 4-semialdehyde + H+ + NADH in the cytoplasm. homoserine dehydrogenase (NADH) (EC 1.1.1.3), encoded by ERR1203970.contigs.RAST.CDS.3397 or ERR1203970.contigs.RAST.CDS.583.
- L-homoserine + NADP+ <-> L-Aspartate 4-semialdehyde + H+ + NADPH in the cytoplasm. homoserine dehydrogenase (NADPH) (EC 1.1.1.3), encoded by ERR1203970.contigs.RAST.CDS.583 or ERR1203970.contigs.RAST.CDS.3397.
- ATP + L-homoserine -> ADP + H+ + O-phosphonato-L-homoserine(2-) in the cytoplasm. homoserine kinase (EC 2.7.1.39), encoded by ERR1203970.contigs.RAST.CDS.2302.
- H2O + O-phosphonato-L-homoserine(2-) -> phosphate + L-threonine in the cytoplasm. Threonine Synthase (EC 4.2.3.1), encoded by ERR1203970.contigs.RAST.CDS.3440.
- L-threonine -> Acetaldehyde + Glycine in the cytoplasm. Threonine aldolase, encoded by ERR1203970.contigs.RAST.CDS.1700.
- L-serine + 5,6,7,8-Tetrahydrofolate <-> Glycine + H2O + 5,10-Methylenetetrahydrofolate in the cytoplasm. Glycine Hydroxymethyltransferase, Reversible (EC 2.1.2.1), encoded by ERR1203970.contigs.RAST.CDS.3394.
- L-threonine -> 2-Oxobutanoate + Ammonium in the cytoplasm. L-Threonine Deaminase (EC 4.3.1.19), encoded by ERR1203970.contigs.RAST.CDS.575.
- 3-Phospho-D-glycerate + NAD+ <-> 3-phosphonatooxypyruvate(3-) + H+ + NADH in the cytoplasm. 3-Phospho-D-glycerateNAD+ 2-oxidoreductase (EC 1.1.1.95), encoded by ERR1203970.contigs.RAST.CDS.3820 or ERR1203970.contigs.RAST.CDS.2638 or ERR1203970.contigs.RAST.CDS.3713.
- 3-phosphonatooxypyruvate(3-) + L-glutamate -> 2-Oxoglutarate + O-Phospho-L-serine in the cytoplasm. Phosphoserine Transaminase (EC 2.6.1.52), encoded by ERR1203970.contigs.RAST.CDS.3819.
- H2O + O-Phospho-L-serine -> phosphate + L-serine in the cytoplasm. Phosphoserine Phosphatase (L-Serine) (EC 3.1.3.3), encoded by ERR1203970.contigs.RAST.CDS.2302.